Glutamate metabolism in Bacteroides uniformis ERR2221281
Subsystem of AGORA2 Bacteroides uniformis ERR2221281, a genome-scale metabolic model of Bacteroides uniformis ERR2221281, version 2.01. It holds 7 reactions and 12 genes.

1. glutamate racemase, EC 5.1.1.3
   D-Glutamate <=> L-glutamate  (cytosol)
   Genes: ERR2221281.contigs.RAST.CDS.123

2. Glutamine Synthetase, EC 6.3.1.2
   ATP + L-glutamate + Ammonium => ADP + L-glutamine + H+ + phosphate  (cytosol)
   Genes: (ERR2221281.contigs.RAST.CDS.931 or ERR2221281.contigs.RAST.CDS.1642) or ERR2221281.contigs.RAST.CDS.2264

3. glutaminase, EC 1.4.1.13, 1.4.7.1, 3.5.1.2, 3.5.1.38, 4.3.3.6, 6.3.4.2, 6.3.5.2, 6.3.5.4, 6.3.5.5
   L-glutamine + H2O => L-glutamate + Ammonium  (cytosol)
   Genes: (ERR2221281.contigs.RAST.CDS.2829 or ERR2221281.contigs.RAST.CDS.375) or ERR2221281.contigs.RAST.CDS.2594

4. Glutamate Decarboxylase, EC 4.1.1.15
   L-glutamate + H+ => 4-Aminobutanoate + CO2  (cytosol)
   Genes: ERR2221281.contigs.RAST.CDS.2828

5. glutamate dehydrogenase (NAD), EC 1.4.1.4
   L-glutamate + H2O + NAD+ => 2-Oxoglutarate + H+ + NADH + Ammonium  (cytosol)
   Genes: ERR2221281.contigs.RAST.CDS.1577 or ERR2221281.contigs.RAST.CDS.1607

6. glutamate dehydrogenase (NADP), EC 1.4.1.4
   L-glutamate + H2O + NADP+ <=> 2-Oxoglutarate + H+ + NADPH + Ammonium  (cytosol)
   Genes: ERR2221281.contigs.RAST.CDS.1607

7. L-Glutamate:NADP+ oxidoreductase (transaminating), EC 1.4.1.13
   2 L-glutamate + NADP+ <=> 2-Oxoglutarate + L-glutamine + H+ + NADPH  (cytosol)
   Genes: ERR2221281.contigs.RAST.CDS.1112 and ERR2221281.contigs.RAST.CDS.1111